Organism: Schrenkiella parvula
Source: MapMan bin assignment (PLAZA 5.0)

Genes assigned to this bin (2):
- Sp3g01380
- Sp6g28300

MapMan bin: RNA processing > RNA modification > tRNA methylation > tRNA guanosine-methyltransferase (TRM1)
Identifier: 16.5.7.6
Parent bin: RNA processing > RNA modification > tRNA methylation
